# Fatty acid degradation - Aeromonas sanarellii
KEGG pathway asaa00071
Organism: Aeromonas sanarellii (Prokaryotes > Bacteria > other Gammaproteobacteria > Aeromonas)
Genes are placed on KEGG's reference pathway by orthology. The organism may not use every step.
Class: Metabolism > Lipid metabolism

beta-Oxidation (module M00087, complete in this genome):
1) Palmitoyl-CoA => trans-Hexadec-2-enoyl-CoA. Palmitoyl-CoA + FAD <=> trans-Hexadec-2-enoyl-CoA + FADH2 (R01279, EC 1.3.99.-). Catalysed by acyl-CoA dehydrogenase: fadE (KXJ75_08320), KXJ75_16005.
2) trans-Hexadec-2-enoyl-CoA <=> (S)-3-Hydroxyhexadecanoyl-CoA. (S)-3-Hydroxyhexadecanoyl-CoA <=> trans-Hexadec-2-enoyl-CoA + H2O (R04738, EC 4.2.1.17). Catalysed by 3-hydroxyacyl-CoA dehydrogenase / enoyl-CoA hydratase / 3-hydroxybutyryl-CoA epimerase: fadJ (KXJ75_11520); 3-hydroxyacyl-CoA dehydrogenase / enoyl-CoA hydratase / 3-hydroxybutyryl-CoA epimerase / enoyl-CoA isomerase: fadB (KXJ75_23915).
3) (S)-3-Hydroxyhexadecanoyl-CoA <=> 3-Oxopalmitoyl-CoA. (S)-3-Hydroxyhexadecanoyl-CoA + NAD+ <=> 3-Oxopalmitoyl-CoA + NADH + H+ (R04737, EC 1.1.1.35). Catalysed by 3-hydroxyacyl-CoA dehydrogenase / enoyl-CoA hydratase / 3-hydroxybutyryl-CoA epimerase: fadJ; 3-hydroxyacyl-CoA dehydrogenase / enoyl-CoA hydratase / 3-hydroxybutyryl-CoA epimerase / enoyl-CoA isomerase: fadB.
4) 3-Oxopalmitoyl-CoA <=> Tetradecanoyl-CoA + Acetyl-CoA. Tetradecanoyl-CoA + Acetyl-CoA <=> CoA + 3-Oxopalmitoyl-CoA (R03991, EC 2.3.1.16). Catalysed by acetyl-CoA acyltransferase: fadI (KXJ75_11515), fadA (KXJ75_23920).
5) Tetradecanoyl-CoA => trans-Tetradec-2-enoyl-CoA. Tetradecanoyl-CoA + FAD <=> trans-Tetradec-2-enoyl-CoA + FADH2 (R03990, EC 1.3.99.-). Catalysed by acyl-CoA dehydrogenase: fadE, KXJ75_16005.
6) trans-Tetradec-2-enoyl-CoA <=> (S)-3-Hydroxytetradecanoyl-CoA. (S)-3-Hydroxytetradecanoyl-CoA <=> trans-Tetradec-2-enoyl-CoA + H2O (R04740, EC 4.2.1.17). Catalysed by 3-hydroxyacyl-CoA dehydrogenase / enoyl-CoA hydratase / 3-hydroxybutyryl-CoA epimerase: fadJ; 3-hydroxyacyl-CoA dehydrogenase / enoyl-CoA hydratase / 3-hydroxybutyryl-CoA epimerase / enoyl-CoA isomerase: fadB.
7) (S)-3-Hydroxytetradecanoyl-CoA <=> 3-Oxotetradecanoyl-CoA. (S)-3-Hydroxytetradecanoyl-CoA + NAD+ <=> 3-Oxotetradecanoyl-CoA + NADH (R04739, EC 1.1.1.35). Catalysed by 3-hydroxyacyl-CoA dehydrogenase / enoyl-CoA hydratase / 3-hydroxybutyryl-CoA epimerase: fadJ; 3-hydroxyacyl-CoA dehydrogenase / enoyl-CoA hydratase / 3-hydroxybutyryl-CoA epimerase / enoyl-CoA isomerase: fadB.
8) 3-Oxotetradecanoyl-CoA <=> Lauroyl-CoA + Acetyl-CoA. Lauroyl-CoA + Acetyl-CoA <=> CoA + 3-Oxotetradecanoyl-CoA (R03858, EC 2.3.1.16). Catalysed by acetyl-CoA acyltransferase: fadI, fadA.
9) Lauroyl-CoA => 2-trans-Dodecenoyl-CoA. Lauroyl-CoA + FAD <=> 2-trans-Dodecenoyl-CoA + FADH2 (R03857, EC 1.3.99.-). Catalysed by acyl-CoA dehydrogenase: fadE, KXJ75_16005.
10) 2-trans-Dodecenoyl-CoA <=> (S)-3-Hydroxydodecanoyl-CoA. (S)-3-Hydroxydodecanoyl-CoA <=> 2-trans-Dodecenoyl-CoA + H2O (R04170, EC 4.2.1.17). Catalysed by 3-hydroxyacyl-CoA dehydrogenase / enoyl-CoA hydratase / 3-hydroxybutyryl-CoA epimerase: fadJ; 3-hydroxyacyl-CoA dehydrogenase / enoyl-CoA hydratase / 3-hydroxybutyryl-CoA epimerase / enoyl-CoA isomerase: fadB.
11) (S)-3-Hydroxydodecanoyl-CoA <=> 3-Oxododecanoyl-CoA. (S)-3-Hydroxydodecanoyl-CoA + NAD+ <=> 3-Oxododecanoyl-CoA + NADH + H+ (R04741, EC 1.1.1.35). Catalysed by 3-hydroxyacyl-CoA dehydrogenase / enoyl-CoA hydratase / 3-hydroxybutyryl-CoA epimerase: fadJ; 3-hydroxyacyl-CoA dehydrogenase / enoyl-CoA hydratase / 3-hydroxybutyryl-CoA epimerase / enoyl-CoA isomerase: fadB.
12) 3-Oxododecanoyl-CoA <=> Decanoyl-CoA + Acetyl-CoA. Decanoyl-CoA + Acetyl-CoA <=> CoA + 3-Oxododecanoyl-CoA (R04742, EC 2.3.1.16). Catalysed by acetyl-CoA acyltransferase: fadI, fadA.
13) Decanoyl-CoA => trans-Dec-2-enoyl-CoA. Decanoyl-CoA + FAD <=> trans-Dec-2-enoyl-CoA + FADH2 (R04754, EC 1.3.99.-). Catalysed by acyl-CoA dehydrogenase: fadE, KXJ75_16005.
14) trans-Dec-2-enoyl-CoA <=> (S)-Hydroxydecanoyl-CoA. (S)-Hydroxydecanoyl-CoA <=> trans-Dec-2-enoyl-CoA + H2O (R04744, EC 4.2.1.17). Catalysed by 3-hydroxyacyl-CoA dehydrogenase / enoyl-CoA hydratase / 3-hydroxybutyryl-CoA epimerase: fadJ; 3-hydroxyacyl-CoA dehydrogenase / enoyl-CoA hydratase / 3-hydroxybutyryl-CoA epimerase / enoyl-CoA isomerase: fadB.
15) (S)-Hydroxydecanoyl-CoA <=> 3-Oxodecanoyl-CoA. Reaction R04743. No gene is listed for this step.
16) 3-Oxodecanoyl-CoA <=> Octanoyl-CoA + Acetyl-CoA. Octanoyl-CoA + Acetyl-CoA <=> CoA + 3-Oxodecanoyl-CoA (R03778, EC 2.3.1.16). Catalysed by acetyl-CoA acyltransferase: fadI, fadA.
17) Octanoyl-CoA => trans-Oct-2-enoyl-CoA. Octanoyl-CoA + FAD <=> trans-Oct-2-enoyl-CoA + FADH2 (R03777, EC 1.3.99.-). Catalysed by acyl-CoA dehydrogenase: fadE, KXJ75_16005.
18) trans-Oct-2-enoyl-CoA <=> (S)-3-Hydroxyoctanoyl-CoA. (S)-3-Hydroxyoctanoyl-CoA <=> trans-Oct-2-enoyl-CoA + H2O (R04746, EC 4.2.1.17). Catalysed by 3-hydroxyacyl-CoA dehydrogenase / enoyl-CoA hydratase / 3-hydroxybutyryl-CoA epimerase: fadJ; 3-hydroxyacyl-CoA dehydrogenase / enoyl-CoA hydratase / 3-hydroxybutyryl-CoA epimerase / enoyl-CoA isomerase: fadB.
19) (S)-3-Hydroxyoctanoyl-CoA <=> 3-Oxooctanoyl-CoA. (S)-3-Hydroxyoctanoyl-CoA + NAD+ <=> 3-Oxooctanoyl-CoA + NADH + H+ (R04745, EC 1.1.1.35). Catalysed by 3-hydroxyacyl-CoA dehydrogenase / enoyl-CoA hydratase / 3-hydroxybutyryl-CoA epimerase: fadJ; 3-hydroxyacyl-CoA dehydrogenase / enoyl-CoA hydratase / 3-hydroxybutyryl-CoA epimerase / enoyl-CoA isomerase: fadB.
20) 3-Oxooctanoyl-CoA <=> Hexanoyl-CoA + Acetyl-CoA. Hexanoyl-CoA + Acetyl-CoA <=> CoA + 3-Oxooctanoyl-CoA (R04747, EC 2.3.1.16). Catalysed by acetyl-CoA acyltransferase: fadI, fadA.
21) Hexanoyl-CoA => trans-Hex-2-enoyl-CoA. Hexanoyl-CoA + FAD <=> trans-Hex-2-enoyl-CoA + FADH2 (R04751, EC 1.3.99.-). Catalysed by acyl-CoA dehydrogenase: fadE, KXJ75_16005.
22) trans-Hex-2-enoyl-CoA <=> (S)-Hydroxyhexanoyl-CoA. (S)-Hydroxyhexanoyl-CoA <=> trans-Hex-2-enoyl-CoA + H2O (R04749, EC 4.2.1.17). Catalysed by 3-hydroxyacyl-CoA dehydrogenase / enoyl-CoA hydratase / 3-hydroxybutyryl-CoA epimerase: fadJ; 3-hydroxyacyl-CoA dehydrogenase / enoyl-CoA hydratase / 3-hydroxybutyryl-CoA epimerase / enoyl-CoA isomerase: fadB.
23) (S)-Hydroxyhexanoyl-CoA <=> 3-Oxohexanoyl-CoA. (S)-Hydroxyhexanoyl-CoA + NAD+ <=> 3-Oxohexanoyl-CoA + NADH + H+ (R04748, EC 1.1.1.35). Catalysed by 3-hydroxyacyl-CoA dehydrogenase / enoyl-CoA hydratase / 3-hydroxybutyryl-CoA epimerase: fadJ; 3-hydroxyacyl-CoA dehydrogenase / enoyl-CoA hydratase / 3-hydroxybutyryl-CoA epimerase / enoyl-CoA isomerase: fadB.
24) 3-Oxohexanoyl-CoA <=> Butanoyl-CoA + Acetyl-CoA. Acetyl-CoA + Butanoyl-CoA <=> CoA + 3-Oxohexanoyl-CoA (R01177, EC 2.3.1.16). Catalysed by acetyl-CoA acyltransferase: fadI, fadA.
25) Butanoyl-CoA => Crotonoyl-CoA. Butanoyl-CoA + FAD <=> FADH2 + Crotonoyl-CoA (R01175, EC 1.3.99.-). Catalysed by acyl-CoA dehydrogenase: fadE, KXJ75_16005.
26) Crotonoyl-CoA <=> (S)-3-Hydroxybutanoyl-CoA. (S)-3-Hydroxybutanoyl-CoA <=> Crotonoyl-CoA + H2O (R03026, EC 4.2.1.17). Catalysed by 3-hydroxyacyl-CoA dehydrogenase / enoyl-CoA hydratase / 3-hydroxybutyryl-CoA epimerase: fadJ; 3-hydroxyacyl-CoA dehydrogenase / enoyl-CoA hydratase / 3-hydroxybutyryl-CoA epimerase / enoyl-CoA isomerase: fadB.
27) (S)-3-Hydroxybutanoyl-CoA <=> Acetoacetyl-CoA. (S)-3-Hydroxybutanoyl-CoA + NAD+ <=> Acetoacetyl-CoA + NADH + H+ (R01975, EC 1.1.1.35). Catalysed by 3-hydroxyacyl-CoA dehydrogenase / enoyl-CoA hydratase / 3-hydroxybutyryl-CoA epimerase: fadJ; 3-hydroxyacyl-CoA dehydrogenase / enoyl-CoA hydratase / 3-hydroxybutyryl-CoA epimerase / enoyl-CoA isomerase: fadB.
28) Acetoacetyl-CoA <=> Acetyl-CoA. 2 Acetyl-CoA <=> CoA + Acetoacetyl-CoA (R00238, EC 2.3.1.16). Catalysed by acetyl-CoA acyltransferase: fadI, fadA.

Further reactions:
* Hexadecanoic acid <=> Palmitoyl-CoA. ATP + Hexadecanoic acid + CoA <=> AMP + Palmitoyl-CoA + Diphosphate (R01280, EC 6.2.1.3). Catalysed by long-chain-fatty-acid---CoA ligase: KXJ75_09900, fadD (KXJ75_11700), KXJ75_19870.
* (S)-3-Hydroxybutanoyl-CoA <=> (R)-3-Hydroxybutanoyl-CoA (R03276, EC 5.1.2.3). Catalysed by 3-hydroxyacyl-CoA dehydrogenase / enoyl-CoA hydratase / 3-hydroxybutyryl-CoA epimerase: fadJ; 3-hydroxyacyl-CoA dehydrogenase / enoyl-CoA hydratase / 3-hydroxybutyryl-CoA epimerase / enoyl-CoA isomerase: fadB.
* cis,cis-3,6-Dodecadienoyl-CoA <=> trans,cis-Lauro-2,6-dienoyl-CoA (R04756, EC 5.3.3.8). Catalysed by 3-hydroxyacyl-CoA dehydrogenase / enoyl-CoA hydratase / 3-hydroxybutyryl-CoA epimerase / enoyl-CoA isomerase: fadB.
* Primary alcohol <=> Aldehyde. Primary alcohol + NAD+ <=> Aldehyde + NADH + H+ (R00623, EC 1.1.1.1). Catalysed by S-(hydroxymethyl)glutathione dehydrogenase / alcohol dehydrogenase: KXJ75_00780; acetaldehyde dehydrogenase / alcohol dehydrogenase: adhE (KXJ75_09270).

Modules complete in this genome:
* beta-Oxidation, acyl-CoA synthesis (M00086)
* beta-Oxidation (M00087)
